Citrate cycle (TCA cycle) - Staphylococcus warneri
KEGG pathway swa00020
Organism: Staphylococcus warneri (Prokaryotes > Bacteria > Bacilli > Staphylococcus)
Genes are placed on KEGG's reference pathway by orthology. The organism may not use every step.
Class: Metabolism > Carbohydrate metabolism

The citrate cycle (TCA cycle, Krebs cycle) is an important aerobic pathway for the final steps of the oxidation of carbohydrates and fatty acids. The cycle starts with acetyl-CoA, the activated form of acetate, derived from glycolysis and pyruvate oxidation for carbohydrates and from beta oxidation of fatty acids. The two-carbon acetyl group in acetyl-CoA is transferred to the four-carbon compound of oxaloacetate to form the six-carbon compound of citrate. In a series of reactions two carbons in citrate are oxidized to CO2 and the reaction pathway supplies NADH for use in the oxidative phosphorylation and other metabolic processes. The pathway also supplies important precursor metabolites including 2-oxoglutarate. At the end of the cycle the remaining four-carbon part is transformed back to oxaloacetate. According to the genome sequence data, many organisms seem to lack genes for the full cycle, but contain genes for specific segments.

Citrate cycle (TCA cycle, Krebs cycle) (module M00009, complete in this genome):
1. Acetyl-CoA + Oxaloacetate <=> Citrate. Citrate + CoA <=> Acetyl-CoA + H2O + Oxaloacetate (R00351, EC 2.3.3.1, 2.3.3.5). Catalysed by citrate synthase: A284_05315.
2. Citrate <=> Isocitrate. Citrate <=> cis-Aconitate + H2O (R01325, EC 4.2.1.3). Catalysed by aconitate hydratase: A284_06880. Then: Isocitrate <=> cis-Aconitate + H2O (R01900, EC 4.2.1.3). Catalysed by aconitate hydratase: A284_06880. Alternatively: Citrate <=> Isocitrate (R01324, EC 4.2.1.3). Catalysed by aconitate hydratase: A284_06880.
3. Isocitrate => 2-Oxoglutarate. Isocitrate + NADP+ <=> Oxalosuccinate + NADPH + H+ (R01899, EC 1.1.1.42). Catalysed by isocitrate dehydrogenase: A284_05320. Then: Oxalosuccinate <=> 2-Oxoglutarate + CO2 (R00268, EC 1.1.1.42). Catalysed by isocitrate dehydrogenase: A284_05320. Alternatively: Isocitrate + NADP+ <=> 2-Oxoglutarate + CO2 + NADPH + H+ (R00267, EC 1.1.1.42). Catalysed by isocitrate dehydrogenase: A284_05320.
4. 2-Oxoglutarate + Enzyme N6-(lipoyl)lysine => [Dihydrolipoyllysine-residue succinyltransferase] S-succinyldihydrolipoyllysine. 2-Oxoglutarate + Thiamin diphosphate <=> 3-Carboxy-1-hydroxypropyl-ThPP + CO2 (R00621, EC 1.2.4.2). Catalysed by 2-oxoglutarate dehydrogenase E1 component: sucA (A284_06570). Then: 3-Carboxy-1-hydroxypropyl-ThPP + Enzyme N6-(lipoyl)lysine <=> [Dihydrolipoyllysine-residue succinyltransferase] S-succinyldihydrolipoyllysine + Thiamin diphosphate (R03316, EC 1.2.4.2). Catalysed by 2-oxoglutarate dehydrogenase E1 component: sucA. Alternatively: 2-Oxoglutarate + Enzyme N6-(lipoyl)lysine <=> [Dihydrolipoyllysine-residue succinyltransferase] S-succinyldihydrolipoyllysine + CO2 (R01700, EC 1.2.4.2). Catalysed by 2-oxoglutarate dehydrogenase E1 component: sucA.
5. [Dihydrolipoyllysine-residue succinyltransferase] S-succinyldihydrolipoyllysine <=> Succinyl-CoA + Enzyme N6-(dihydrolipoyl)lysine. Succinyl-CoA + Enzyme N6-(dihydrolipoyl)lysine <=> CoA + [Dihydrolipoyllysine-residue succinyltransferase] S-succinyldihydrolipoyllysine (R02570, EC 2.3.1.61). Catalysed by 2-oxoglutarate dehydrogenase E2 component (dihydrolipoamide succinyltransferase): A284_06575.
6. Enzyme N6-(dihydrolipoyl)lysine <=> Enzyme N6-(lipoyl)lysine. Enzyme N6-(dihydrolipoyl)lysine + NAD+ <=> Enzyme N6-(lipoyl)lysine + NADH + H+ (R07618, EC 1.8.1.4). Catalysed by dihydrolipoyl dehydrogenase: A284_02065, A284_06140, A284_08350.
  Alternative to steps 4-5: 2-Oxoglutarate <=> Succinyl-CoA. 2 Reduced ferredoxin + Succinyl-CoA + CO2 + 2 H+ <=> 2 Oxidized ferredoxin + 2-Oxoglutarate + CoA (R01197, EC 1.2.7.11, 1.2.7.3). Catalysed by 2-oxoglutarate/2-oxoacid ferredoxin oxidoreductase subunit alpha: A284_07175; 2-oxoglutarate/2-oxoacid ferredoxin oxidoreductase subunit beta: A284_07170.
7. Succinyl-CoA <=> Succinate. ATP + Succinate + CoA <=> ADP + Orthophosphate + Succinyl-CoA (R00405, EC 6.2.1.5). Catalysed by succinyl-CoA synthetase alpha subunit: A284_07380; succinyl-CoA synthetase beta subunit: sucC (A284_07385).
8. Succinate <=> Fumarate. Quinone + Succinate <=> Hydroquinone + Fumarate (R02164, EC 1.3.5.1). Catalysed by succinate dehydrogenase flavoprotein subunit: sdhA (A284_08130); succinate dehydrogenase iron-sulfur subunit: sdhB (A284_08125); succinate dehydrogenase cytochrome b subunit: A284_08135.
9. Fumarate <=> (S)-Malate. (S)-Malate <=> Fumarate + H2O (R01082, EC 4.2.1.2). Catalysed by fumarate hydratase, class II: fumC (A284_04735).
10. (S)-Malate => Oxaloacetate. (S)-Malate + NAD+ <=> Oxaloacetate + NADH + H+ (R00342, EC 1.1.1.37). Catalysed by malate dehydrogenase: A284_09860. Alternatively: (S)-Malate + Quinone <=> Oxaloacetate + Hydroquinone (R00361, EC 1.1.5.4). Catalysed by malate dehydrogenase (quinone): A284_01420, A284_02685.

Pyruvate oxidation, pyruvate => acetyl-CoA (module M00307, complete in this genome):
1. Pyruvate + Thiamin diphosphate => 2-(alpha-Hydroxyethyl)thiamine diphosphate. Pyruvate + Thiamin diphosphate <=> 2-(alpha-Hydroxyethyl)thiamine diphosphate + CO2 (R00014, EC 1.2.4.1). Catalysed by pyruvate dehydrogenase E1 component subunit alpha: A284_08365; pyruvate dehydrogenase E1 component subunit beta: A284_08360.
2. 2-(alpha-Hydroxyethyl)thiamine diphosphate + Enzyme N6-(lipoyl)lysine <=> [Dihydrolipoyllysine-residue acetyltransferase] S-acetyldihydrolipoyllysine + Thiamin diphosphate (R03270, EC 1.2.4.1). Catalysed by pyruvate dehydrogenase E1 component subunit alpha: A284_08365; pyruvate dehydrogenase E1 component subunit beta: A284_08360.
3. [Dihydrolipoyllysine-residue acetyltransferase] S-acetyldihydrolipoyllysine <=> Acetyl-CoA + Enzyme N6-(dihydrolipoyl)lysine. Acetyl-CoA + Enzyme N6-(dihydrolipoyl)lysine <=> CoA + [Dihydrolipoyllysine-residue acetyltransferase] S-acetyldihydrolipoyllysine (R02569, EC 2.3.1.12). Catalysed by pyruvate dehydrogenase E2 component (dihydrolipoyllysine-residue acetyltransferase): A284_02080, A284_08355.
  Alternative to steps 1-3: Pyruvate => Acetyl-CoA. Pyruvate + CoA + NAD+ <=> Acetyl-CoA + CO2 + NADH + H+ (R00209, EC 1.2.1.104). Catalysed by pyruvate dehydrogenase E1 component subunit alpha: A284_08365; pyruvate dehydrogenase E1 component subunit beta: A284_08360; dihydrolipoyl dehydrogenase: A284_02065, A284_06140, A284_08350; pyruvate dehydrogenase E2 component (dihydrolipoyllysine-residue acetyltransferase): A284_02080, A284_08355. Alternatively: 2 Reduced ferredoxin + Acetyl-CoA + CO2 + 2 H+ <=> 2 Oxidized ferredoxin + Pyruvate + CoA (R01196, EC 1.2.7.11). Catalysed by 2-oxoglutarate/2-oxoacid ferredoxin oxidoreductase subunit alpha: A284_07175; 2-oxoglutarate/2-oxoacid ferredoxin oxidoreductase subunit beta: A284_07170.
4. Enzyme N6-(dihydrolipoyl)lysine <=> Enzyme N6-(lipoyl)lysine. Reaction R07618 (A284_02065, A284_06140, A284_08350), as in step 6 of module M00009.

Further reactions:
  Oxaloacetate => Phosphoenolpyruvate. ATP + Oxaloacetate <=> ADP + Phosphoenolpyruvate + CO2 (R00341, EC 4.1.1.49). Catalysed by phosphoenolpyruvate carboxykinase (ATP): A284_04870.
  Pyruvate => Oxaloacetate. ATP + Pyruvate + HCO3- <=> ADP + Orthophosphate + Oxaloacetate (R00344, EC 6.4.1.1). Catalysed by pyruvate carboxylase: A284_08260.

Compounds on the reference map, across all species:
Pyruvate; Acetyl-CoA; 2-Oxoglutarate; Oxaloacetate; Succinate; Thiamin diphosphate; Phosphoenolpyruvate; Succinyl-CoA; Fumarate; (S)-Malate; Citrate; Isocitrate; cis-Aconitate; 2-(alpha-Hydroxyethyl)thiamine diphosphate; Oxalosuccinate; 3-Carboxy-1-hydroxypropyl-ThPP; Enzyme N6-(lipoyl)lysine; Enzyme N6-(dihydrolipoyl)lysine; [Dihydrolipoyllysine-residue succinyltransferase] S-succinyldihydrolipoyllysine; [Dihydrolipoyllysine-residue acetyltransferase] S-acetyldihydrolipoyllysine

Modules complete in this genome:
  Citrate cycle, first carbon oxidation, oxaloacetate => 2-oxoglutarate (M00010)
  Citrate cycle, second carbon oxidation, 2-oxoglutarate => oxaloacetate (M00011)
  Gluconeogenesis, oxaloacetate => fructose-6P (M00003)
  Citrate cycle (TCA cycle, Krebs cycle) (M00009)
  Pyruvate oxidation, pyruvate => acetyl-CoA (M00307)

Related pathways:
  Glycolysis / Gluconeogenesis; Ascorbate and aldarate metabolism; Fatty acid biosynthesis; Fatty acid degradation; Oxidative phosphorylation; Arginine biosynthesis; Alanine, aspartate and glutamate metabolism; Valine, leucine and isoleucine degradation; D-Amino acid metabolism; Glyoxylate and dicarboxylate metabolism
